# Protein biosynthesis > organelle machinery > mitochondrial ribosome > small ribosomal subunit proteome > component mtRPS13 or psRPS13

Organism: Miscanthus sinensis
Source: MapMan bin assignment (PLAZA 5.0)

Genes assigned to this bin (2):
- Misin01G113300
- Misin02G100700

Identifier: 17.7.1.2.11
Parent bin: Protein biosynthesis > organelle machinery > mitochondrial ribosome > small ribosomal subunit proteome
